EMBL GEMs Poseidonocella pacifica DSM 29316: NAD Metabolism
Organism: Poseidonocella pacifica DSM 29316
5 reactions and 4 genes.
The model file names no subsystems; reactions are grouped by the subsystem or pathway that their identifiers have in BiGG, VMH, KEGG or MetaCyc, so a group may be only a fragment of its pathway.

1. Nicotinate-mononucleotide adenylyltransferase (NADS2), EC 6.3.5.1
   ATP + Deamino-NAD+ + L-Glutamine + H2O => AMP + L-Glutamate + H+ + NAD+ + Diphosphate  (cytosol)
   Genes: WP_092062350.1

2. Nicotinamide ribonucleotide phosphohydrolase (NMNHYD), EC 3.1.3.5
   H2O + NMN => Phosphate + N Ribosylnicotinamide C11H15N2O5  (cytosol)
   Genes: WP_092060408.1 or WP_092063360.1

3. Purine nucleoside phosphorylase (PNP), EC 2.4.2.1
   Phosphate + N Ribosylnicotinamide C11H15N2O5 <=> H+ + Nicotinamide + Alpha-D-Ribose 1-phosphate  (cytosol)
   Genes: WP_092066954.1

4. Nucleotide phosphatase (NP1), EC 2.4.2.1
   H+ + Nicotinate + Alpha-D-Ribose 1-phosphate => Phosphate + Nicotinate D-ribonucleoside  (cytosol)

5. Nicotinate D-ribonucleotide synthase (ATP) (NICRNS), EC 2.7.1.173
   ATP + Nicotinate D-ribonucleoside => ADP + H+ + Nicotinate D-ribonucleotide  (cytosol)
   Genes: WP_092060408.1 or WP_092063360.1

Genes: WP_092062350.1, WP_092060408.1, WP_092063360.1, WP_092066954.1